GMP biosynthesis in Nitratireductor indicus C115

Class: Purine metabolism. Proteins placed by automatic annotation (unreviewed entries).

Sub-pathway: GMP from XMP (L-Gln route)
Step 1 of 1: GMP synthase (glutamine-hydrolyzing) (EC 6.3.5.2). Genes: guaA (NA8A_22571, K2MXX9)
  XMP + L-glutamine + ATP + H2O = GMP + L-glutamate + AMP + diphosphate + 2 H(+) [RHEA:11680]
